Organism: Acer truncatum
Source: MapMan bin assignment (PLAZA 5.0)

Genes assigned to this bin (1):
- Atru.chr5.1457

MapMan bin: Photosynthesis > photophosphorylation > photosystem I > PS-I complex > component PsaD
Identifier: 1.1.4.2.4
Parent bin: Photosynthesis > photophosphorylation > photosystem I > PS-I complex
